Glycerophospholipid metabolism - Sulfurifustis variabilis
KEGG pathway sva00564
Organism: Sulfurifustis variabilis (Prokaryotes > Bacteria > other Gammaproteobacteria > Sulfurifustis)
The steps and any description are KEGG's general ones. This genome's genes are matched to them by orthology.
Class: Metabolism > Lipid metabolism

Phosphatidylcholine (PC) biosynthesis, PE => PC (module M00091, complete in this genome)
1. Phosphatidylethanolamine => Phosphatidyl-N-methylethanolamine. S-Adenosyl-L-methionine + Phosphatidylethanolamine <=> S-Adenosyl-L-homocysteine + Phosphatidyl-N-methylethanolamine (R02056, EC 2.1.1.17). Catalysed by phosphatidylethanolamine/phosphatidyl-N-methylethanolamine N-methyltransferase: SVA_2165.
2. Phosphatidyl-N-methylethanolamine => Phosphatidyl-N-dimethylethanolamine. S-Adenosyl-L-methionine + Phosphatidyl-N-methylethanolamine <=> S-Adenosyl-L-homocysteine + Phosphatidyl-N-dimethylethanolamine (R03424, EC 2.1.1.71). Catalysed by phosphatidylethanolamine/phosphatidyl-N-methylethanolamine N-methyltransferase: SVA_2165.
3. Phosphatidyl-N-dimethylethanolamine => Phosphatidylcholine. S-Adenosyl-L-methionine + Phosphatidyl-N-dimethylethanolamine <=> S-Adenosyl-L-homocysteine + Phosphatidylcholine (R01320, EC 2.1.1.71). Catalysed by phosphatidylethanolamine/phosphatidyl-N-methylethanolamine N-methyltransferase: SVA_2165.

Phosphatidylethanolamine (PE) biosynthesis, PA => PS => PE (module M00093, complete in this genome)
1. Phosphatidate => CDP-diacylglycerol. CTP + Phosphatidate <=> Diphosphate + CDP-diacylglycerol (R01799, EC 2.7.7.41). Catalysed by phosphatidate cytidylyltransferase: SVA_1621.
2. CDP-diacylglycerol => Phosphatidylserine. CDP-diacylglycerol + L-Serine <=> CMP + Phosphatidylserine (R01800, EC 2.7.8.8). Catalysed by CDP-diacylglycerol---serine O-phosphatidyltransferase: SVA_0737.
3. Phosphatidylserine => Phosphatidylethanolamine. Phosphatidylserine <=> Phosphatidylethanolamine + CO2 (R02055, EC 4.1.1.65). Catalysed by phosphatidylserine decarboxylase: SVA_0736.

Further reactions
  Phosphatidylcholine => Phosphatidate. Phosphatidylcholine + H2O <=> Phosphatidate + Choline (R01310, EC 3.1.4.4). Catalysed by phospholipase D1/2: SVA_2285.
  1,2-Diacyl-sn-glycerol => Phosphatidate. ATP + 1,2-Diacyl-sn-glycerol <=> ADP + Phosphatidate (R02240, EC 2.7.1.107). Catalysed by diacylglycerol kinase (ATP): SVA_2189.
  sn-Glycero-3-phosphocholine => sn-Glycerol 3-phosphate + Choline. sn-Glycero-3-phosphocholine + H2O <=> Choline + sn-Glycerol 3-phosphate (R01030, EC 3.1.4.46). Catalysed by glycerophosphoryl diester phosphodiesterase: SVA_1008.
  sn-Glycerol 3-phosphate <=> Glycerone phosphate. sn-Glycerol 3-phosphate + NAD+ <=> Glycerone phosphate + NADH + H+ (R00842, EC 1.1.1.94). Catalysed by glycerol-3-phosphate dehydrogenase (NAD(P)+): SVA_0421.
  1-Acyl-sn-glycerol 3-phosphate => Phosphatidate. Phosphatidate + CoA <=> 1-Acyl-sn-glycerol 3-phosphate + Acyl-CoA (R02241, EC 2.3.1.51). Catalysed by 1-acyl-sn-glycerol-3-phosphate acyltransferase: SVA_2225, SVA_3612.
  2,3-Bis-(O-geranylgeranyl)-sn-glycerol 1-phosphate => 2,3-Bis-(O-phytanyl)-sn-glycerol 1-phosphate. 2,3-Bis-(O-phytanyl)-sn-glycerol 1-phosphate + 8 NAD+ <=> 2,3-Bis-(O-geranylgeranyl)-sn-glycerol 1-phosphate + 8 NADH + 8 H+ (R10325, EC 1.3.1.101). Catalysed by digeranylgeranylglycerophospholipid reductase: SVA_2992.
  2,3-Bis-(O-geranylgeranyl)-sn-glycerol 1-phosphate => 2,3-Bis-(O-phytanyl)-sn-glycerol 1-phosphate. 2,3-Bis-(O-phytanyl)-sn-glycerol 1-phosphate + 8 NADP+ <=> 2,3-Bis-(O-geranylgeranyl)-sn-glycerol 1-phosphate + 8 NADPH + 8 H+ (R10326, EC 1.3.1.101). Catalysed by digeranylgeranylglycerophospholipid reductase: SVA_2992.
  2,3-Bis-(O-geranylgeranyl)-sn-glycerol 1-phosphate => 2,3-Bis-(O-phytanyl)-sn-glycerol 1-phosphate. 2,3-Bis-(O-phytanyl)-sn-glycerol 1-phosphate + Acceptor <=> 2,3-Bis-(O-geranylgeranyl)-sn-glycerol 1-phosphate + Reduced acceptor (R10331, EC 1.3.7.11). Catalysed by digeranylgeranylglycerophospholipid reductase: SVA_2992.
  sn-Glycerol 3-phosphate <=> Glycerone phosphate. sn-Glycerol 3-phosphate + NADP+ <=> Glycerone phosphate + NADPH + H+ (R00844, EC 1.1.1.94). Catalysed by glycerol-3-phosphate dehydrogenase (NAD(P)+): SVA_0421.
  sn-Glycerol 3-phosphate <=> Glycerone phosphate. sn-Glycerol 3-phosphate + FAD <=> Glycerone phosphate + FADH2 (R00848, EC 1.1.5.3). Catalysed by glycerol-3-phosphate dehydrogenase: SVA_3733; glycerol-3-phosphate dehydrogenase subunit C: SVA_0712.
  sn-Glycerol 3-phosphate => 1-Acyl-sn-glycerol 3-phosphate. Acyl phosphate + sn-Glycerol 3-phosphate <=> 1-Acyl-sn-glycerol 3-phosphate + Orthophosphate (R12241, EC 2.3.1.275). Catalysed by acyl phosphate:glycerol-3-phosphate acyltransferase: SVA_0163.
  Phosphatidylethanolamine => Phosphatidate. Phosphatidylethanolamine + H2O <=> Ethanolamine + Phosphatidate (R02051, EC 3.1.4.4). Catalysed by phospholipase D1/2: SVA_2285.
  sn-Glycero-3-phosphoethanolamine => Ethanolamine + sn-Glycerol 3-phosphate. sn-Glycero-3-phosphoethanolamine + H2O <=> Ethanolamine + sn-Glycerol 3-phosphate (R01470, EC 3.1.4.46). Catalysed by glycerophosphoryl diester phosphodiesterase: SVA_1008.
  2-Acyl-sn-glycero-3-phosphoethanolamine => Phosphatidylethanolamine. Acyl-[acyl-carrier protein] + 2-Acyl-sn-glycero-3-phosphoethanolamine <=> Acyl-carrier protein + Phosphatidylethanolamine (R04864, EC 2.3.1.40). Catalysed by acyl-[acyl-carrier-protein]-phospholipid O-acyltransferase / long-chain-fatty-acid--[acyl-carrier-protein] ligase: SVA_3755.
  CDP-diacylglycerol => Phosphatidylglycerophosphate. CDP-diacylglycerol + sn-Glycerol 3-phosphate <=> CMP + Phosphatidylglycerophosphate (R01801, EC 2.7.8.5). Catalysed by CDP-diacylglycerol---glycerol-3-phosphate 3-phosphatidyltransferase: SVA_1710.
  Phosphatidylglycerophosphate => Phosphatidylglycerol. Phosphatidylglycerophosphate + H2O <=> Phosphatidylglycerol + Orthophosphate (R02029, EC 3.1.3.27). Catalysed by phosphatidylglycerophosphatase A: SVA_1436.
  CDP-diacylglycerol + Phosphatidylglycerol => Cardiolipin. Phosphatidylglycerol + CDP-diacylglycerol <=> Cardiolipin + CMP (R02030, EC 2.7.8.41). Catalysed by cardiolipin synthase (CMP-forming): SVA_2500.

Modules complete in this genome
  Phosphatidylcholine (PC) biosynthesis, PE => PC (M00091)
  Phosphatidylethanolamine (PE) biosynthesis, PA => PS => PE (M00093)
